Oxidoreductases: acting on the aldehyde or oxo group of donors (EC 1.2) in the metabolic network rhea_CAMJE of Campylobacter jejuni subsp. jejuni serotype O:2 (strain ATCC 700819 / NCTC 11168)

- glutamyl-tRNA reductase: tRNA(Glu) + NADP(+) + (S)-4-amino-5-oxopentanoate <=> NADPH + L-Glutamyl-tRNA(Glu) [generic compartment 1]. Genes: hemA. EC 1.2.1.70
- N-acetyl-gamma-glutamyl-phosphate reductase: N-acetyl-L-glutamate 5-semialdehyde + NADP(+) + phosphate <=> NADPH + N-acetyl-L-glutamyl 5-phosphate + H(+) [generic compartment 1]. Genes: argC. EC 1.2.1.38
- aspartate-semialdehyde dehydrogenase: 4-phospho-L-aspartate + NADPH + H(+) <=> NADP(+) + L-aspartate 4-semialdehyde + phosphate [generic compartment 1]. Genes: asd. EC 1.2.1.11
- glutamate-5-semialdehyde dehydrogenase: L-glutamate 5-semialdehyde + NADP(+) + phosphate <=> L-glutamyl 5-phosphate + NADPH + H(+) [generic compartment 1]. Genes: proA. EC 1.2.1.41
